A KEGG organism pathway
Organism: Shinella oryzae (Prokaryotes > Bacteria > Alphaproteobacteria > Shinella)
Projected from a reference pathway through KEGG orthologs, so not all of it need apply to this organism.
Only part of this genome's gene assignments is listed here.

[Reactions]
  2,5-Diamino-6-(5-phospho-D-ribosylamino)pyrimidin-4(3H)-one => 5-Amino-6-(5'-phosphoribosylamino)uracil. 2,5-Diamino-6-(5-phospho-D-ribosylamino)pyrimidin-4(3H)-one + H2O <=> 5-Amino-6-(5'-phosphoribosylamino)uracil + Ammonia (R03459, EC 3.5.4.26). Catalysed by diaminohydroxyphosphoribosylaminopyrimidine deaminase / 5-amino-6-(5-phosphoribosylamino)uracil reductase: ribD (K6301_05010).
  5-Amino-6-(5'-phosphoribosylamino)uracil => 5-Amino-6-(5'-phospho-D-ribitylamino)uracil. 5-Amino-6-(5'-phospho-D-ribitylamino)uracil + NADP+ <=> 5-Amino-6-(5'-phosphoribosylamino)uracil + NADPH + H+ (R03458, EC 1.1.1.193). Catalysed by diaminohydroxyphosphoribosylaminopyrimidine deaminase / 5-amino-6-(5-phosphoribosylamino)uracil reductase: ribD.
  D-Ribulose 5-phosphate => L-3,4-Dihydroxybutan-2-one 4-phosphate. D-Ribulose 5-phosphate <=> L-3,4-Dihydroxybutan-2-one 4-phosphate + Formate (R07281, EC 4.1.99.12). Catalysed by 3,4-dihydroxy 2-butanone 4-phosphate synthase: ribB (K6301_18435).
  Riboflavin => FMN. ATP + Riboflavin <=> ADP + FMN (R00549, EC 2.7.1.26). Catalysed by riboflavin kinase / FMN adenylyltransferase: K6301_02375.
  FMN => FAD. ATP + FMN <=> Diphosphate + FAD (R00161, EC 2.7.7.2). Catalysed by riboflavin kinase / FMN adenylyltransferase: K6301_02375.
  Reduced FMN => Dimethylbenzimidazole. Reduced FMN + Oxygen <=> Dimethylbenzimidazole + D-Erythrose 4-phosphate + H2O (R09083, EC 1.13.11.79). Catalysed by 5,6-dimethylbenzimidazole synthase: bluB (K6301_08005).

Name of this pathway: Riboflavin metabolism - Shinella oryzae
KEGG pathway soj00740
Class: Metabolism > Metabolism of cofactors and vitamins
